D-gluconate degradation in Botrytis galanthina

Class: Carbohydrate acid metabolism. Proteins placed by automatic annotation (unreviewed entries).

Member: gluconokinase (EC 2.7.1.12). Genes: BGAL_0465g00040 (A0A4S8QPL2), BGAL_0004g00110 (A0A4S8RD19)
  D-gluconate + ATP = 6-phospho-D-gluconate + ADP + H(+) [RHEA:19433]
